A KEGG organism pathway
Organism: Lachnoanaerobaculum umeaense (Prokaryotes > Bacteria > Clostridia > Lachnoanaerobaculum)
The steps and any description are KEGG's general ones. This genome's genes are matched to them by orthology.

Reaction sequence 1:
(1) Pantothenate => D-4'-Phosphopantothenate. ATP + Pantothenate <=> ADP + D-4'-Phosphopantothenate (R03018, EC 2.7.1.33). Catalysed by type III pantothenate kinase: D4A81_08585.
(2) D-4'-Phosphopantothenate => (R)-4'-Phosphopantothenoyl-L-cysteine. CTP + D-4'-Phosphopantothenate + L-Cysteine <=> CMP + Diphosphate + (R)-4'-Phosphopantothenoyl-L-cysteine (R04231, EC 6.3.2.5). Catalysed by phosphopantothenoylcysteine decarboxylase / phosphopantothenate---cysteine ligase: coaBC (D4A81_08580).
(3) (R)-4'-Phosphopantothenoyl-L-cysteine => Pantetheine 4'-phosphate. (R)-4'-Phosphopantothenoyl-L-cysteine <=> Pantetheine 4'-phosphate + CO2 (R03269, EC 4.1.1.36). Catalysed by phosphopantothenoylcysteine decarboxylase / phosphopantothenate---cysteine ligase: coaBC.
(4) Pantetheine 4'-phosphate <=> Dephospho-CoA. ATP + Pantetheine 4'-phosphate <=> Diphosphate + Dephospho-CoA (R03035, EC 2.7.7.3). Catalysed by pantetheine-phosphate adenylyltransferase: D4A81_04250.
(5) Dephospho-CoA => CoA. ATP + Dephospho-CoA <=> ADP + CoA (R00130, EC 2.7.1.24). Catalysed by dephospho-CoA kinase: D4A81_10470.

Further reactions:
  L-Valine <=> 3-Methyl-2-oxobutanoic acid. L-Valine + 2-Oxoglutarate <=> 3-Methyl-2-oxobutanoic acid + L-Glutamate (R01214, EC 2.6.1.42). Catalysed by branched-chain amino acid aminotransferase: D4A81_07435.
  3-Aminopropanal => beta-Alanine. 3-Aminopropanal + NAD+ + H2O <=> beta-Alanine + NADH + H+ (R00904, EC 1.2.1.3). Catalysed by aldehyde dehydrogenase (NAD+): D4A81_01870, D4A81_05130.
  CoA + Apo-[acyl-carrier protein] => Acyl-carrier protein + Adenosine 3',5'-bisphosphate. CoA + Apo-[acyl-carrier protein] <=> Adenosine 3',5'-bisphosphate + Acyl-carrier protein (R01625, EC 2.7.8.7). Catalysed by holo-[acyl-carrier protein] synthase: acpS (D4A81_06325).
  Pyruvate => (S)-2-Acetolactate. (S)-2-Acetolactate + CO2 <=> 2 Pyruvate (R00226, EC 2.2.1.6). Catalysed by acetolactate synthase I/II/III large subunit: D4A81_00445, ilvB (D4A81_00840); acetolactate synthase I/III small subunit: D4A81_05770.
  (S)-2-Acetolactate => (R)-2,3-Dihydroxy-3-methylbutanoate. (R)-2,3-Dihydroxy-3-methylbutanoate + NADP+ <=> (S)-2-Acetolactate + NADPH + H+ (R04439, EC 1.1.1.86). Catalysed by ketol-acid reductoisomerase: ilvC (D4A81_05765).
  (R)-2,3-Dihydroxy-3-methylbutanoate => 3-Methyl-2-oxobutanoic acid. (R)-2,3-Dihydroxy-3-methylbutanoate <=> 3-Methyl-2-oxobutanoic acid + H2O (R04441, EC 4.2.1.9). Catalysed by dihydroxy-acid dehydratase: ilvD (D4A81_00835).
  5,6-Dihydrouracil => 3-Ureidopropionate. 5,6-Dihydrouracil + H2O <=> 3-Ureidopropionate (R02269, EC 3.5.2.2). Catalysed by dihydropyrimidinase: hydA (D4A81_10545).
  Pantetheine => Pantetheine 4'-phosphate. ATP + Pantetheine <=> ADP + Pantetheine 4'-phosphate (R02971, EC 2.7.1.33). Catalysed by type III pantothenate kinase: D4A81_08585.
  N-((R)-Pantothenoyl)-L-cysteine => (R)-4'-Phosphopantothenoyl-L-cysteine. ATP + N-((R)-Pantothenoyl)-L-cysteine <=> ADP + (R)-4'-Phosphopantothenoyl-L-cysteine (R04391, EC 2.7.1.33). Catalysed by type III pantothenate kinase: D4A81_08585.

The pathway described above: Pantothenate and CoA biosynthesis - Lachnoanaerobaculum umeaense
KEGG pathway lua00770
Class: Metabolism > Metabolism of cofactors and vitamins

Modules complete in this genome:
  Valine/isoleucine biosynthesis, pyruvate => valine / 2-oxobutanoate => isoleucine (M00019)
  Coenzyme A biosynthesis, pantothenate => CoA (M00120)
